IMP biosynthesis via de novo pathway in Flavobacterium lacus

Class: Purine metabolism. Proteins placed by automatic annotation (unreviewed entries).

Sub-pathway: IMP from 5-formamido-1-(5-phospho-D-ribosyl)imidazole-4-carboxamide
Step 1 of 1: IMP cyclohydrolase (EC 3.5.4.10); phosphoribosylaminoimidazolecarboxamide formyltransferase (EC 2.1.2.3). Genes: purH (B0I10_10259, A0A328X257)
  IMP + H2O = 5-formamido-1-(5-phospho-D-ribosyl)imidazole-4-carboxamide [RHEA:18445]
  (6R)-10-formyltetrahydrofolate + 5-amino-1-(5-phospho-beta-D-ribosyl)imidazole-4-carboxamide = 5-formamido-1-(5-phospho-D-ribosyl)imidazole-4-carboxamide + (6S)-5,6,7,8-tetrahydrofolate [RHEA:22192]

Sub-pathway: N(1)-(5-phospho-D-ribosyl)glycinamide from 5-phospho-alpha-D-ribose 1-diphosphate
Step 2 of 2: phosphoribosylamine--glycine ligase (EC 6.3.4.13). Genes: purD (B0I10_103153, A0A328WU71)
  5-phospho-beta-D-ribosylamine + glycine + ATP = N(1)-(5-phospho-beta-D-ribosyl)glycinamide + ADP + phosphate + H(+) [RHEA:17453]

Sub-pathway: N(2)-formyl-N(1)-(5-phospho-D-ribosyl)glycinamide from N(1)-(5-phospho-D-ribosyl)glycinamide (10-formyl THF route)
Step 1 of 1: phosphoribosylglycinamide formyltransferase 1 (EC 2.1.2.2). Genes: B0I10_11554 (A0A328WN77)
  N(1)-(5-phospho-beta-D-ribosyl)glycinamide + (6R)-10-formyltetrahydrofolate = N(2)-formyl-N(1)-(5-phospho-beta-D-ribosyl)glycinamide + (6S)-5,6,7,8-tetrahydrofolate + H(+) [RHEA:15053]

Sub-pathway: N(2)-formyl-N(1)-(5-phospho-D-ribosyl)glycinamide from N(1)-(5-phospho-D-ribosyl)glycinamide (formate route)
Step 1 of 1: phosphoribosylglycinamide formyltransferase 2 (EC 6.3.1.21). Genes: purT (B0I10_10746, A0A328WR72)
  N(1)-(5-phospho-beta-D-ribosyl)glycinamide + formate + ATP = N(2)-formyl-N(1)-(5-phospho-beta-D-ribosyl)glycinamide + ADP + phosphate + H(+) [RHEA:24829]

Sub-pathway: 5-amino-1-(5-phospho-D-ribosyl)imidazole from N(2)-formyl-N(1)-(5-phospho-D-ribosyl)glycinamide
Step 1 of 2: phosphoribosylformylglycinamidine synthase (EC 6.3.5.3). Genes: purL (B0I10_104125, A0A328X0P6)
  N(2)-formyl-N(1)-(5-phospho-beta-D-ribosyl)glycinamide + L-glutamine + ATP + H2O = 2-formamido-N(1)-(5-O-phospho-beta-D-ribosyl)acetamidine + L-glutamate + ADP + phosphate + H(+) [RHEA:17129]
Step 2 of 2: phosphoribosylformylglycinamidine cyclo-ligase (EC 6.3.3.1). Genes: B0I10_11753 (A0A328WN53)
  2-formamido-N(1)-(5-O-phospho-beta-D-ribosyl)acetamidine + ATP = 5-amino-1-(5-phospho-beta-D-ribosyl)imidazole + ADP + phosphate + H(+) [RHEA:23032]

Sub-pathway: 5-amino-1-(5-phospho-D-ribosyl)imidazole-4-carboxylate from 5-amino-1-(5-phospho-D-ribosyl)imidazole (N5-CAIR route)
Step 1 of 2: 5-(carboxyamino)imidazole ribonucleotide synthase (EC 6.3.4.18). Genes: purK (B0I10_11264, A0A328WLD3)
  5-amino-1-(5-phospho-beta-D-ribosyl)imidazole + hydrogencarbonate + ATP = 5-carboxyamino-1-(5-phospho-D-ribosyl)imidazole + ADP + phosphate + 2 H(+) [RHEA:19317]
Step 2 of 2: 5-(carboxyamino)imidazole ribonucleotide mutase (EC 5.4.99.18). Genes: purE (B0I10_11265, A0A328WLD9)
  5-carboxyamino-1-(5-phospho-D-ribosyl)imidazole + H(+) = 5-amino-1-(5-phospho-D-ribosyl)imidazole-4-carboxylate [RHEA:13193]

Sub-pathway: 5-amino-1-(5-phospho-D-ribosyl)imidazole-4-carboxamide from 5-amino-1-(5-phospho-D-ribosyl)imidazole-4-carboxylate
Step 1 of 2: phosphoribosylaminoimidazolesuccinocarboxamide synthase (EC 6.3.2.6). Genes: purC (B0I10_104231, A0A328X0Z6)
  5-amino-1-(5-phospho-D-ribosyl)imidazole-4-carboxylate + L-aspartate + ATP = (2S)-2-[5-amino-1-(5-phospho-beta-D-ribosyl)imidazole-4-carboxamido]succinate + ADP + phosphate + 2 H(+) [RHEA:22628]
Step 2 of 2: adenylosuccinate lyase (EC 4.3.2.2). Genes: B0I10_105176 (A0A328WQY6)
  N(6)-(1,2-dicarboxyethyl)-AMP = fumarate + AMP [RHEA:16853]
  (2S)-2-[5-amino-1-(5-phospho-beta-D-ribosyl)imidazole-4-carboxamido]succinate = 5-amino-1-(5-phospho-beta-D-ribosyl)imidazole-4-carboxamide + fumarate [RHEA:23920]
